RNA processing > RNA modification > tRNA methylation > tRNA cytidine-methyltransferase (TRM140)
Asparagus officinalis, MapMan bin assignment (PLAZA 5.0)

Identifier: 16.5.7.13
Parent bin: RNA processing > RNA modification > tRNA methylation

Genes assigned to this bin (1):
- evm.TU.AsparagusV1_04.250.V1.1
